# Cell cycle organisation > mitosis and meiosis > sister chromatid separation > cohesin loading > SCC2-SCC4 adherin complex

Organism: Gossypium hirsutum
Source: MapMan bin assignment (PLAZA 5.0)

Cell cycle organisation > mitosis and meiosis > sister chromatid separation > cohesin loading > SCC2-SCC4 adherin complex > adherin (SCC2) (2):
Gohir.A09G010200, Gohir.D09G009300

Cell cycle organisation > mitosis and meiosis > sister chromatid separation > cohesin loading > SCC2-SCC4 adherin complex > adherin (SCC4) (2):
- Gohir.A03G022700
- Gohir.D03G146000

Identifier: 13.3.4.2.1
Parent bin: Cell cycle organisation > mitosis and meiosis > sister chromatid separation > cohesin loading
Child terms with annotated genes: Cell cycle organisation > mitosis and meiosis > sister chromatid separation > cohesin loading > SCC2-SCC4 adherin complex > adherin (SCC2) (2); Cell cycle organisation > mitosis and meiosis > sister chromatid separation > cohesin loading > SCC2-SCC4 adherin complex > adherin (SCC4) (2)
